UDP-alpha-D-glucuronate biosynthesis in Setaria italica

Class: Nucleotide-sugar biosynthesis. Proteins placed by automatic annotation (unreviewed entries).

Sub-pathway: UDP-alpha-D-glucuronate from UDP-alpha-D-glucose
Step 1 of 1: UDP-glucose 6-dehydrogenase (EC 1.1.1.22). Genes: LOC101780186 (K3YHE4), LOC101773575 (K4A1T4), LOC101784716 (K4A996), LOC101774039 (K4A999), LOC101765389 (K4ALI4)
  UDP-alpha-D-glucose + 2 NAD(+) + H2O = UDP-alpha-D-glucuronate + 2 NADH + 3 H(+) [RHEA:23596]
